N-Glycan biosynthesis - Drosophila navojoa
KEGG pathway dnv00510
Organism: Drosophila navojoa (Eukaryotes > Animals > Insects > Diptera)
Genes are placed on KEGG's reference pathway by orthology. The organism may not use every step.
Class: Metabolism > Glycan biosynthesis and metabolism

[N-glycan precursor biosynthesis (module M00055, complete in this genome)]
1) Dolichyl phosphate => N-Acetyl-D-glucosaminyldiphosphodolichol. UDP-N-acetyl-alpha-D-glucosamine + Dolichyl phosphate <=> UMP + N-Acetyl-D-glucosaminyldiphosphodolichol (R05969, EC 2.7.8.15). Catalysed by UDP-N-acetylglucosamine--dolichyl-phosphate N-acetylglucosaminephosphotransferase: Alg7 (108649494).
2) N-Acetyl-D-glucosaminyldiphosphodolichol => N,N'-Chitobiosyldiphosphodolichol. UDP-N-acetyl-D-glucosamine + N-Acetyl-D-glucosaminyldiphosphodolichol <=> UDP + N,N'-Chitobiosyldiphosphodolichol (R05970, EC 2.4.1.141). Catalysed by beta-1,4-N-acetylglucosaminyltransferase: Alg13 (108659380); beta-1,4-N-acetylglucosaminyltransferase: Alg14 (108657020).
3) N,N'-Chitobiosyldiphosphodolichol => (GlcNAc)2 (Man)1 (PP-Dol)1. GDP-D-mannose + N,N'-Chitobiosyldiphosphodolichol <=> GDP + G00003 (R05972, EC 2.4.1.142). Catalysed by beta-1,4-mannosyltransferase: Alg1 (108658781).
4) (GlcNAc)2 (Man)1 (PP-Dol)1 => (GlcNAc)2 (Man)2 (PP-Dol)1. GDP-D-mannose + G00003 <=> GDP + G00004 (R05973, EC 2.4.1.132). Catalysed by alpha-1,3/alpha-1,6-mannosyltransferase: Alg2 (108651329).
5) (GlcNAc)2 (Man)2 (PP-Dol)1 => (GlcNAc)2 (Man)3 (PP-Dol)1. GDP-D-mannose + G00004 <=> GDP + G00005 (R06238, EC 2.4.1.257). Catalysed by alpha-1,3/alpha-1,6-mannosyltransferase: Alg2.
6) (GlcNAc)2 (Man)3 (PP-Dol)1 => (GlcNAc)2 (Man)4 (PP-Dol)1. G00005 + GDP-D-mannose <=> G10526 + GDP (R06127, EC 2.4.1.131). Catalysed by alpha-1,2-mannosyltransferase: Alg11 (108650556).
7) (GlcNAc)2 (Man)4 (PP-Dol)1 => (GlcNAc)2 (Man)5 (PP-Dol)1. G10526 + GDP-D-mannose <=> G00006 + GDP (R06128, EC 2.4.1.131). Catalysed by alpha-1,2-mannosyltransferase: Alg11.
8) (GlcNAc)2 (Man)5 (PP-Dol)1 => (GlcNAc)2 (Man)6 (PP-Dol)1. Dolichyl phosphate D-mannose + G00006 <=> Dolichyl phosphate + G10595 (R06258, EC 2.4.1.258). Catalysed by alpha-1,3-mannosyltransferase: Alg3 (108654695).
9) (GlcNAc)2 (Man)6 (PP-Dol)1 => (GlcNAc)2 (Man)7 (PP-Dol)1. Dolichyl phosphate D-mannose + G10595 <=> Dolichyl phosphate + G10596 (R06259, EC 2.4.1.259). Catalysed by alpha-1,2-mannosyltransferase: Alg9 (115564381).
10) (GlcNAc)2 (Man)7 (PP-Dol)1 => (GlcNAc)2 (Man)8 (PP-Dol)1. Dolichyl phosphate D-mannose + G10596 <=> Dolichyl phosphate + G10597 (R06260, EC 2.4.1.260). Catalysed by alpha-1,6-mannosyltransferase: Alg12 (108648979).
11) (GlcNAc)2 (Man)8 (PP-Dol)1 => (GlcNAc)2 (Man)9 (PP-Dol)1. Dolichyl phosphate D-mannose + G10597 <=> Dolichyl phosphate + G00007 (R06261, EC 2.4.1.261). Catalysed by alpha-1,2-mannosyltransferase: Alg9.
12) From the substrate of step 1: Dolichyl phosphate => Dolichyl beta-D-glucosyl phosphate. UDP-glucose + Dolichyl phosphate <=> UDP + Dolichyl beta-D-glucosyl phosphate (R01005, EC 2.4.1.117). Catalysed by dolichyl-phosphate beta-glucosyltransferase: wol (115563491).
13) Dolichyl beta-D-glucosyl phosphate + (GlcNAc)2 (Man)9 (PP-Dol)1 => (Glc)1 (GlcNAc)2 (Man)9 (PP-Dol)1. Dolichyl D-glucosyl phosphate + G00007 <=> Dolichyl phosphate + G10598 (R06262, EC 2.4.1.267). Catalysed by alpha-1,3-glucosyltransferase: gny (115565488).
14) (Glc)1 (GlcNAc)2 (Man)9 (PP-Dol)1 => (Glc)2 (GlcNAc)2 (Man)9 (PP-Dol)1. Dolichyl D-glucosyl phosphate + G10598 <=> Dolichyl phosphate + G10599 (R06263, EC 2.4.1.265). Catalysed by alpha-1,3-glucosyltransferase: xit (108656421).
15) (Glc)2 (GlcNAc)2 (Man)9 (PP-Dol)1 => (Glc)3 (GlcNAc)2 (Man)9 (PP-Dol)1. Dolichyl D-glucosyl phosphate + G10599 <=> Dolichyl phosphate + G00008 (R06264, EC 2.4.1.256). Catalysed by alpha-1,2-glucosyltransferase: Alg10 (108652310).

[N-glycan precursor trimming (module M00073, complete in this genome)]
1) (Glc)3 (GlcNAc)2 (Man)9 (Asn)1 => (Glc)2 (GlcNAc)2 (Man)9 (Asn)1. H2O + G00009 <=> beta-D-Glucose + G00171 (R05979, EC 3.2.1.106). Catalysed by mannosyl-oligosaccharide glucosidase: GCS1 (115565244).
2) (Glc)2 (GlcNAc)2 (Man)9 (Asn)1 => (Glc)1 (GlcNAc)2 (Man)9 (Asn)1. H2O + G00171 <=> D-Glucose + G00010 (R05980, EC 3.2.1.207). Catalysed by mannosyl-oligosaccharide alpha-1,3-glucosidase: GCS2alpha (108656017).
3) (Glc)1 (GlcNAc)2 (Man)9 (Asn)1 => (GlcNAc)2 (Man)9 (Asn)1. H2O + G00010 <=> D-Glucose + G00011 (R05981, EC 3.2.1.207). Catalysed by mannosyl-oligosaccharide alpha-1,3-glucosidase: GCS2alpha.
4) (GlcNAc)2 (Man)9 (Asn)1 => (GlcNAc)2 (Man)8 (Asn)1. H2O + G00011 <=> D-Mannose + G10694 (R06722, EC 3.2.1.209). Catalysed by endoplasmic reticulum Man9GlcNAc2 1,2-alpha-mannosidase: alpha-Man-Ib (108656217).
5) (GlcNAc)2 (Man)8 (Asn)1 => (GlcNAc)2 (Man)5 (Asn)1. G10694 + 3 H2O <=> G00012 + 3 D-Mannose (R12479, EC 3.2.1.113). Catalysed by mannosyl-oligosaccharide alpha-1,2-mannosidase: alpha-Man-Ia (115563934).

[N-glycan biosynthesis, complex type (module M00075, partly present)]
1) (GlcNAc)3 (Man)5 (Asn)1 => (GlcNAc)3 (Man)3 (Asn)1. G00013 + 2 H2O <=> G00014 + 2 alpha-D-Mannose (R05984, EC 3.2.1.114). Catalysed by alpha-mannosidase II: alpha-Man-IIa (108653307).
2) (GlcNAc)3 (Man)3 (Asn)1 => (GlcNAc)4 (Man)3 (Asn)1. UDP-N-acetyl-D-glucosamine + G00014 <=> UDP + G00015 (R05985, EC 2.4.1.143). Catalysed by alpha-1,6-mannosyl-glycoprotein beta-1,2-N-acetylglucosaminyltransferase: Mgat2 (108659300), 115563630.
3) (GlcNAc)4 (Man)3 (Asn)1 => (GlcNAc)5 (Man)3 (Asn)1. UDP-N-acetyl-D-glucosamine + G00015 <=> UDP + G00019 (R05986, EC 2.4.1.144). Catalysed by beta-1,4-mannosyl-glycoprotein beta-1,4-N-acetylglucosaminyltransferase: Mgat3 (115563958).
4) From the product of step 2: (GlcNAc)4 (Man)3 (Asn)1 => (GlcNAc)5 (Man)3 (Asn)1. UDP-N-acetyl-D-glucosamine + G00015 <=> UDP + G00020 (R05987, EC 2.4.1.145). Catalysed by alpha-1,3-mannosylglycoprotein beta-1,4-N-acetylglucosaminyltransferase A/B: Mgat4a (108651490), Mgat4b (108650155), 115564474.
5) (GlcNAc)5 (Man)3 (Asn)1 => (GlcNAc)6 (Man)3 (Asn)1. Reaction R05991. No gene is listed for this step.
6) (GlcNAc)6 (Man)3 (Asn)1 => (GlcNAc)7 (Man)3 (Asn)1. Reaction R05992. No gene is listed for this step.
7) From the product of step 2: (GlcNAc)4 (Man)3 (Asn)1 => Core fucose. GDP-L-fucose + G00015 <=> GDP + Core fucose (R05988, EC 2.4.1.68). Catalysed by glycoprotein 6-alpha-L-fucosyltransferase: FucT6 (108656295).
8) Core fucose => (Gal)2 (GlcNAc)4 (LFuc)1 (Man)3 (Asn)1. Reaction R05989. No gene is listed for this step.
9) (Gal)2 (GlcNAc)4 (LFuc)1 (Man)3 (Asn)1 => DS 3. Reaction R05990. No gene is listed for this step.

[Further reactions]
(Glc)3 (GlcNAc)2 (Man)9 (PP-Dol)1 + Protein asparagine => Dolichyl diphosphate + (Glc)3 (GlcNAc)2 (Man)9 (Asn)1. Protein asparagine + G00008 <=> Dolichyl diphosphate + G00009 (R05976, EC 2.4.99.18). Catalysed by dolichyl-diphosphooligosaccharide---protein glycosyltransferase: Stt3B (108659419), Stt3A (108655468); dolichyl-diphosphooligosaccharide---protein glycosyltransferase subunit 1 (ribophorin I): 115563045; dolichyl-diphosphooligosaccharide---protein glycosyltransferase subunit 2 (ribophorin II): OstDelta (108654891); dolichyl-diphosphooligosaccharide---protein glycosyltransferase subunit DAD1/OST2: Dad1 (115563601); dolichyl-diphosphooligosaccharide---protein glycosyltransferase subunit DDOST/WBP1: Ost48 (108656973); dolichyl-diphosphooligosaccharide---protein glycosyltransferase subunit MAGT1/TUSC3: Ostgamma (108649912); oligosaccharyltransferase complex subunit OSTC: 108650001; transmembrane protein 258: kud (108651299).
Dolichol => Dolichyl phosphate. CTP + Dolichol <=> CDP + Dolichyl phosphate (R01018, EC 2.7.1.108). Catalysed by dolichol kinase: Dolk (108653597).
GDP-mannose + Dolichyl phosphate => Dolichyl phosphate D-mannose. GDP-mannose + Dolichyl phosphate <=> GDP + Dolichyl phosphate D-mannose (R01009, EC 2.4.1.83). Catalysed by dolichol-phosphate mannosyltransferase: Dpm1 (115563534); dolichol phosphate-mannose biosynthesis regulatory protein: Dpm2 (115563471); dolichol-phosphate mannosyltransferase subunit 3: Dpm3 (108659586).
(GlcNAc)2 (Man)5 (Asn)1 => (GlcNAc)3 (Man)5 (Asn)1. UDP-N-acetyl-D-glucosamine + G00012 <=> UDP + G00013 (R05983, EC 2.4.1.101). Catalysed by alpha-1,3-mannosyl-glycoprotein beta-1,2-N-acetylglucosaminyltransferase: Mgat1 (108654575).
Polyprenol => Dolichol. Dolichol + NADP+ <=> Polyprenol + NADPH + H+ (R12299, EC 1.3.1.94). Catalysed by 3-oxo-5-alpha-steroid 4-dehydrogenase 3 / polyprenol reductase: 108649913.
ditrans,polycis-Polyprenal => Dolichal. Dolichal + NADP+ <=> ditrans,polycis-Polyprenal + NADPH + H+ (R13444, EC 1.3.1.94). Catalysed by 3-oxo-5-alpha-steroid 4-dehydrogenase 3 / polyprenol reductase: 108649913.

[Interactions and regulation (reference wiring, genes placed by orthology)]
alpha-Man-Ib is linked to alpha-Man-Ia (relation type not given).
alpha-Man-Ia is linked to Mgat1 (relation type not given).

[Modules complete in this genome]
N-glycan precursor biosynthesis (M00055)
N-glycosylation by oligosaccharyltransferase (M00072)
N-glycan precursor trimming (M00073)
